Coenzyme A biosynthesis in Corynebacterium otitidis ATCC 51513

Class: Cofactor biosynthesis. Proteins placed by automatic annotation (unreviewed entries).

Sub-pathway: CoA from (R)-pantothenate
Step 1 of 5: pantothenate kinase (EC 2.7.1.33). Genes: coaA (HMPREF9719_00349, I7IWH5)
  (R)-pantothenate + ATP = (R)-4'-phosphopantothenate + ADP + H(+) [RHEA:16373]
Step 3 of 5: phosphopantothenoylcysteine decarboxylase (EC 4.1.1.36); phosphopantothenate--cysteine ligase (CTP) (EC 6.3.2.5). Genes: coaBC (HMPREF9719_00735, K0YGP2)
  N-[(R)-4-phosphopantothenoyl]-L-cysteine + H(+) = (R)-4'-phosphopantetheine + CO2 [RHEA:16793]
  (R)-4'-phosphopantothenate + L-cysteine + CTP = N-[(R)-4-phosphopantothenoyl]-L-cysteine + CMP + diphosphate + H(+) [RHEA:19397]
Step 4 of 5: pantetheine-phosphate adenylyltransferase (EC 2.7.7.3). Genes: coaD (HMPREF9719_00811, I7LBW0)
  (R)-4'-phosphopantetheine + ATP + H(+) = 3'-dephospho-CoA + diphosphate [RHEA:19801]
Step 5 of 5: dephospho-CoA kinase (EC 2.7.1.24). Genes: coaE (HMPREF9719_00795, K0YRU6)
  3'-dephospho-CoA + ATP = ADP + CoA + H(+) [RHEA:18245]
